Gut microbiome atlas model msp_0035: Purine metabolism
Organism: Bacteroides dorei (metagenomic species pangenome msp_0035)
72 reactions.
The model file names no subsystems; reactions are grouped by the subsystem or pathway that their identifiers have in BiGG, VMH, KEGG or MetaCyc, so a group may be only a fragment of its pathway.

- H2O + ATP -> ADP + Phosphate + H+ in the cytosol. ATP phosphohydrolase (protein-secreting) (EC 3.6.1.3, 3.6.1.5, 3.6.1.8, 3.6.1.15, 3.6.3.1, 3.6.3.2, 3.6.3.3, 3.6.3.4, 3.6.3.5, 3.6.3.6, 3.6.3.7, 3.6.3.8, 3.6.3.9, 3.6.3.10, 3.6.3.11, 3.6.3.12, 3.6.3.14, 3.6.3.15, 3.6.3.16, 3.6.3.17, 3.6.3.18, 3.6.3.19, 3.6.3.20, 3.6.3.21, 3.6.3.22, 3.6.3.23, 3.6.3.24, 3.6.3.25, 3.6.3.26, 3.6.3.27, 3.6.3.28, 3.6.3.29, 3.6.3.30, 3.6.3.31, 3.6.3.32, 3.6.3.33, 3.6.3.34, 3.6.3.35, 3.6.3.36, 3.6.3.37, 3.6.3.38, 3.6.3.39, 3.6.3.40, 3.6.3.41, 3.6.3.42, 3.6.3.43, 3.6.3.44, 3.6.3.46, 3.6.3.47, 3.6.3.48, 3.6.3.49, 3.6.3.50, 3.6.3.51, 3.6.3.52, 3.6.3.53, 3.6.4.1, 3.6.4.2, 3.6.4.3, 3.6.4.4, 3.6.4.5, 3.6.4.6, 3.6.4.7, 3.6.4.8, 3.6.4.9, 3.6.4.10, 3.6.4.11, 3.6.1.-), no gene assigned.
- H2O + ATP -> PPi + AMP in the cytosol. ATP pyrophosphohydrolase (EC 3.6.1.8), no gene assigned.
- ATP -> PPi + cAMP in the cytosol. ATP pyrophosphate-lyase (cyclizing) (EC 4.6.1.1), no gene assigned.
- H2O + cAMP -> AMP in the cytosol. Adenosine 3',5'-phosphate 5'-nucleotidohydrolase (EC 3.1.4.17), no gene assigned.
- ATP + AMP <-> 2 ADP in the cytosol. ATP:AMP phosphotransferase (EC 2.7.4.3), no gene assigned.
- H2O + AMP <-> ribose-5-phosphate + Adenine in the cytosol. AMP phosphoribohydrolase (EC 3.2.2.4), no gene assigned.
- PRPP + Adenine -> PPi + AMP in the cytosol. AMP:pyrophosphate phosphoribosyltransferase (EC 2.4.2.7, 2.4.2.8), no gene assigned.
- H2O + H+ + Adenine -> NH3 + HYXN in the cytosol. Adenine aminohydrolase (EC 3.5.4.2), no gene assigned.
- PRPP + HYXN -> PPi + IMP in the cytosol. IMP:pyrophosphate phosphoribosyltransferase (EC 2.4.2.8), no gene assigned.
- H2O + IMP -> Phosphate + H+ + Inosine in the cytosol. Inosine 5'-monophosphate phosphohydrolase (EC 3.1.3.5, 3.1.3.5), no gene assigned.
- H2O + Inosine <-> D-Ribose + HYXN in the cytosol. Inosine ribohydrolase (EC 3.2.2.1, 3.2.2.2, 3.2.2.8), no gene assigned.
- H2O + Adenosine <-> D-Ribose + Adenine in the cytosol. Adenosine ribohydrolase (EC 3.2.2.1, 3.2.2.7, 3.2.2.8), no gene assigned.
- H2O + Guanosine <-> D-Ribose + Guanine in the cytosol. Guanosine ribohydrolase (EC 3.2.2.1, 3.2.2.8), no gene assigned.
- H2O + Xanthosine <-> D-Ribose + XAN in the cytosol. Xanthosine ribohydrolase (EC 3.2.2.1, 3.2.2.8), no gene assigned.
- PRPP + XAN -> PPi + XMP in the cytosol. XMP:pyrophosphate phosphoribosyltransferase (EC 2.4.2.22, 2.4.2.8), no gene assigned.
- H2O + NAD + IMP <-> NADH + H+ + XMP in the cytosol. IMP:NAD+ oxidoreductase (EC 1.1.1.205), no gene assigned.
- ATP + NH3 + XMP <-> PPi + AMP + H+ + GMP in the cytosol. Xanthosine-5'-phosphate:ammonia ligase (AMP-forming) (EC 6.3.4.1, 6.3.5.2), no gene assigned.
- ATP + GMP <-> ADP + GDP in the cytosol. ATP:(d)GMP phosphotransferase (EC 2.7.4.8), no gene assigned.
- H2O + GMP -> Phosphate + H+ + Guanosine in the cytosol. Guanosine 5'-monophosphate phosphohydrolase (EC 3.1.3.5, 3.1.3.5), no gene assigned.
- Phosphate + H+ + Guanosine <-> Guanine + Ribose 1-phosphate in the cytosol. guanosine:orthophosphate ribosyltransferase (EC 2.4.2.1, 2.4.2.15), no gene assigned.
- PRPP + Guanine -> PPi + GMP in the cytosol. GMP:pyrophosphate phosphoribosyltransferase (EC 2.4.2.7, 2.4.2.8, 2.4.2.22), no gene assigned.
- H2O + H+ + Guanine -> NH3 + XAN in the cytosol. Guanine aminohydrolase (EC 3.5.4.3), no gene assigned.
- Phosphate + H+ + Xanthosine <-> XAN + Ribose 1-phosphate in the cytosol. Xanthosine:orthophosphate ribosyltransferase (EC 2.4.2.1), no gene assigned.
- Phosphate + H+ + Adenosine <-> Adenine + Ribose 1-phosphate in the cytosol. Adenosine:orthophosphate ribosyltransferase (EC 2.4.2.1), no gene assigned.
- Phosphate + H+ + Deoxyadenosine <-> Adenine + deoxyribose-1-phosphate in the cytosol. Deoxyadenosine:orthophosphate ribosyltransferase (EC 2.4.2.1, 2.4.2.4), no gene assigned.
- Phosphate + H+ + Deoxyguanosine <-> Guanine + deoxyribose-1-phosphate in the cytosol. Deoxyguanosine:orthophosphate ribosyltransferase (EC 2.4.2.1, 2.4.2.4), no gene assigned.
- Phosphate + H+ + Deoxyinosine <-> HYXN + deoxyribose-1-phosphate in the cytosol. Deoxyinosine:orthophosphate ribosyltransferase (EC 2.4.2.1, 2.4.2.4), no gene assigned.
- Phosphate + H+ + Inosine <-> HYXN + Ribose 1-phosphate in the cytosol. inosine:orthophosphate ribosyltransferase (EC 2.4.2.1, 2.4.2.15), no gene assigned.
- H2O + ATP + L-Glutamine + XMP -> PPi + AMP + L-Glutamate + H+ + GMP in the cytosol. Xanthosine-5'-phosphate:L-glutamine amido-ligase (AMP-forming) (EC 6.3.5.2), no gene assigned.
- H2O + XMP -> Phosphate + H+ + Xanthosine in the cytosol. Xanthosine 5'-phosphate phosphohydrolase (EC 3.1.3.5, 3.1.3.5), no gene assigned.
- H2O + IMP <-> FAICAR in the cytosol. IMP 1,2-hydrolase (decyclizing) (EC 3.5.4.10), no gene assigned.
- H2O + AMP -> Phosphate + H+ + Adenosine in the cytosol. Adenosine 5'-monophosphate phosphohydrolase (EC 3.1.3.5, 3.1.3.5), no gene assigned.
- ATP + Adenosine -> ADP + AMP in the cytosol. ATP:adenosine 5'-phosphotransferase (EC 2.7.1.20, 2.7.1.74), no gene assigned.
- ATP + GDP <-> ADP + GTP in the cytosol. ATP:nucleoside-diphosphate phosphatransferase (EC 2.7.4.6), no gene assigned.
- ATP + NDP <-> ADP + NTP in the cytosol. ATP:nucleoside-diphosphate phosphatransferase (EC 2.7.4.6), no gene assigned.
- H2O + GTP -> PPi + GMP in the cytosol. Guanosine 5'-triphosphate pyrophosphohydrolase (EC 3.6.1.8, 3.6.1.19), no gene assigned.
- ATP + GTP -> AMP + Guanosine 5'-triphosphate,3'-diphosphate in the cytosol. ATP:GTP 3'-pyrophosphotransferase (EC 2.7.6.5), no gene assigned.
- H2O + Guanosine 5'-triphosphate,3'-diphosphate -> Phosphate + H+ + Guanosine 3',5'-bis(diphosphate) in the cytosol. Guanosine 3'-diphosphate 5'-triphosphate 5'-phosphohydrolase (EC 3.6.1.11, 3.6.1.40), no gene assigned.
- GDP + Phosphoenolpyruvate -> Pyruvate + GTP in the cytosol. GTP:pyruvate O2-phosphotransferase (EC 2.7.1.40), no gene assigned.
- GTP -> PPi + cGMP in the cytosol. GTP pyrophosphate-lyase (cyclizing) (EC 4.6.1.1, 4.6.1.2), no gene assigned.
- ATP + IDP <-> ADP + ITP in the cytosol. ATP:nucleoside-diphosphate phosphatransferase (EC 2.7.4.6), no gene assigned.
- H2O + ITP -> PPi + IMP in the cytosol. Inosine 5'-triphosphate pyrophosphohydrolase (EC 3.6.1.8, 3.6.1.19), no gene assigned.
- H2O + ADPribose -> AMP + ribose-5-phosphate in the cytosol. ADPribose ribophosphohydrolase (EC 3.6.1.13), no gene assigned.
- H2O + L-Glutamine + PRPP -> PPi + L-Glutamate + 5-Phosphoribosylamine in the cytosol. 5-Phosphoribosylamine:pyrophosphate phosphoribosyltransferase (EC 2.4.2.14), no gene assigned.
- ATP + Glycine + 5-Phosphoribosylamine -> ADP + Phosphate + H+ + GAR in the cytosol. 5-Phospho-D-ribosylamine:glycine ligase (ADP-forming) (EC 6.3.4.13), no gene assigned.
- 10-Formyltetrahydrofolate + GAR -> H+ + Tetrahydrofolate + N-Formyl-GAR in the cytosol. 10-Formyltetrahydrofolate:5'-phosphoribosylglycinamide (EC 2.1.2.2), no gene assigned.
- H2O + ATP + L-Glutamine + N-Formyl-GAR -> ADP + Phosphate + L-Glutamate + H+ + 5'-Phosphoribosylformylglycinamidine in the cytosol. 5'-Phosphoribosylformylglycinamide:L-glutamine amido-ligase (EC 6.3.5.3), no gene assigned.
- ATP + 5'-Phosphoribosylformylglycinamidine <-> ADP + Phosphate + H+ + AIR in the cytosol. 2-(Formamido)-N1-(5-phosphoribosyl)acetamidine cyclo-ligase (EC 6.3.3.1), no gene assigned.
- Adenylosuccinate <-> AMP + Fumarate in the cytosol. N6-(1,2-Dicarboxyethyl)AMP AMP-lyase (EC 4.3.2.2), no gene assigned.
- SAICAR <-> Fumarate + AICAR in the cytosol. 1-(5'-Phosphoribosyl)-5-amino-4-(N-succinocarboxamide)-imidazole (EC 4.3.2.2), no gene assigned.
- 10-Formyltetrahydrofolate + AICAR -> Tetrahydrofolate + FAICAR in the cytosol. 10-Formyltetrahydrofolate:5'-phosphoribosyl-5-amino-4- (EC 2.1.2.3), no gene assigned.
- H2O + XTP -> PPi + XMP in the cytosol. XTP pyrophosphohydrolase (EC 3.6.1.19), no gene assigned.
- ATP + dIDP <-> ADP + dITP in the cytosol. ATP:nucleoside-diphosphate phosphatransferase (EC 2.7.4.6), no gene assigned.
- H2O + dITP -> PPi + dIMP in the cytosol. 2'-Deoxyinosine-5'-triphosphate pyrophosphohydrolase (EC 3.6.1.19), no gene assigned.
- H2O + 2',3'-Cyclic AMP -> 3'-AMP in the cytosol. 2',3'-Cyclic AMP 3'-nucleotidohydrolase (EC 3.1.4.16), no gene assigned.
- H2O + 3'-AMP -> Phosphate + H+ + Adenosine in the cytosol. 3'-Adenosine monophosphate phosphohydrolase (EC 3.1.3.6), no gene assigned.
- PRPP + 5-Amino-4-imidazolecarboxyamide -> PPi + AICAR in the cytosol. 1-(5'-Phosphoribosyl)-5-amino-4-imidazolecarboxamide:pyrophosphate (EC 2.4.2.7), no gene assigned.
- ATP + L-Aspartate + 5'-Phosphoribosyl-4-carboxy-5-aminoimidazole -> ADP + Phosphate + 2 H+ + SAICAR in the cytosol. 1-(5-Phosphoribosyl)-5-amino-4-carboxyimidazole:L-aspartate ligase (EC 6.3.2.6), no gene assigned.
- H2O + 2',3'-Cyclic GMP -> Gp in the cytosol. 2',3'-Cyclic GMP 3'-nucleotidohydrolase (EC 3.1.4.16), no gene assigned.
- H2O + Gp -> Phosphate + H+ + Guanosine in the cytosol. Guanosine 3'-phosphate phosphohydrolase (EC 3.1.3.6), no gene assigned.
- 5'-Phosphoribosyl-4-carboxy-5-aminoimidazole -> H+ + 5-phosphoribosyl-5-carboxyaminoimidazole in the cytosol. 5-carboxyamino-1-(5-phospho-D-ribosyl)imidazole carboxymutase (EC 5.4.99.18), no gene assigned.
- GDP + trdrd -> H2O + dGDP + trdox in the cytosol. Ribonucleotide reductase: GDP (EC 1.17.4.1), no gene assigned.
- ATP + dGDP <-> ADP + dGTP in the cytosol. ATP:nucleoside-diphosphate phosphatransferase (EC 2.7.4.6), no gene assigned.
- H2O + dGTP -> PPi + dGMP in the cytosol. 2'-Deoxyguanosine 5'-triphosphate pyrophosphohydrolase (EC 3.6.1.19), no gene assigned.
- H2O + dGMP -> Phosphate + H+ + Deoxyguanosine in the cytosol. 2'-Deoxyguanosine 5'-monophosphate phosphohydrolase (EC 3.1.3.5, 3.1.3.5), no gene assigned.
- H+ + Deoxyguanosine + Triphosphate -> H2O + dGTP in the cytosol. dGTP triphosphohydrolase (EC 3.1.5.1), no gene assigned.
- ATP + dGMP <-> ADP + dGDP in the cytosol. ATP:(d)GMP phosphotransferase (EC 2.7.4.12, 2.7.4.8), no gene assigned.
- Phosphoenolpyruvate + dGDP -> Pyruvate + dGTP in the cytosol. dATP:pyruvate O2-phosphotransferase (EC 2.7.1.40), no gene assigned.
- GTP + trdrd -> H2O + dGTP + trdox in the cytosol. Ribonucleotide reductase: GTP (EC 1.17.4.2), no gene assigned.
- H2O + 3-phosphoadenylylsulfate -> Adenosine 3-5-bisphosphate + Sulfate + H+ in the cytosol. 3'-Phosphoadenylylsulfate nucleotidohydrolase (EC 3.6.1.9, 3.6.2.2), no gene assigned.
- ATP + Sulfate + H+ -> PPi + APS in the cytosol. ATP:sulfate adenylyltransferase (EC 2.7.7.4), no gene assigned.
- ATP + APS -> ADP + 3-phosphoadenylylsulfate in the cytosol. ATP:adenylylsulfate 3'-phosphotransferase (EC 2.7.1.25), no gene assigned.